Pathway: Secondary bile acid biosynthesis - Bradyrhizobium cosmicum
KEGG pathway brs00121
Organism: Bradyrhizobium cosmicum (Prokaryotes > Bacteria > Alphaproteobacteria > Bradyrhizobium)
Derived from the reference map by orthology, which does not show that the pathway is active here.
Class: Metabolism > Lipid metabolism

The secondary bile acids are derived from the primary bile acids by the enzymatic action of intestinal bacteria through the process of deconjugation and dehydroxylation. The secondary bile acids in humans include deoxycholic acid and lithocholic acid, formed from the 7alpha-dehydroxylation of cholic acid and chenodeoxycholic acid, respectively.

## Genes
  S23_06710: probable acid-CoA ligase [K15868; EC 6.2.1.7]
